Organism: Schrenkiella parvula
Source: MapMan bin assignment (PLAZA 5.0)

Genes assigned to this bin (1):
- Sp5g32890

MapMan bin: Protein modification > phosphorylation > protein kinase (TTK)
Identifier: 18.4.16
Parent bin: Protein modification > phosphorylation
